# LEAP2
Organism: Homo sapiens
Evidence: text mining, prediction, high-throughput screens or automatic expansion of pathway diagrams; not curated as such by hand
Identifier: Q969E1
Protein name: Liver-expressed antimicrobial peptide 2

Text-mined or predicted regulation:
Transcription factors without a cited paper, each regulates transcription of LEAP2: ARID2 [ReMap, DoRothEA confidence D]; CCNT2, EGR1, HDAC2, JUNB, JUND, REST, SPI1, TAL1 [ENCODE-distal]; HNF4A [ENCODE-proximal, JASPAR, PAZAR, DoRothEA confidence C]

Intercellular roles and location: ecm, extracellular, ligand, ligand regulator, secreted